Organism: Pararhizobium mangrovi. Proteins placed by automatic annotation (unreviewed entries).

Sub-pathway: L-valine from pyruvate
Step 1 of 4: acetolactate synthase (EC 2.2.1.6). Genes: ilvN (FJU11_01460, A0A506UHY8), FJU11_01455 (A0A506UI32)
  2 pyruvate + H(+) = (2S)-2-acetolactate + CO2 [RHEA:25249]
Step 2 of 4: ketol-acid reductoisomerase (NADP(+)) (EC 1.1.1.86); ketol-acid reductoisomerase [NAD(P)(+)] (EC 1.1.1.383). Genes: ilvC (FJU11_01505, A0A506UHX1)
  (2R)-2,3-dihydroxy-3-methylbutanoate + NADP(+) = (2S)-2-acetolactate + NADPH + H(+) [RHEA:22068]
  (2R,3R)-2,3-dihydroxy-3-methylpentanoate + NADP(+) = (S)-2-ethyl-2-hydroxy-3-oxobutanoate + NADPH + H(+) [RHEA:13493]
Step 3 of 4: dihydroxy-acid dehydratase (EC 4.2.1.9). Genes: ilvD (FJU11_14205, A0A506TZI4)
  (2R,3R)-2,3-dihydroxy-3-methylpentanoate = (S)-3-methyl-2-oxopentanoate + H2O [RHEA:27694]
  (2R)-2,3-dihydroxy-3-methylbutanoate = 3-methyl-2-oxobutanoate + H2O [RHEA:24809]
Step 4 of 4: branched-chain-amino-acid transaminase (EC 2.6.1.42). Genes: ilvE (FJU11_05080, A0A506UBK1)
  L-leucine + 2-oxoglutarate = 4-methyl-2-oxopentanoate + L-glutamate [RHEA:18321]
  L-isoleucine + 2-oxoglutarate = (S)-3-methyl-2-oxopentanoate + L-glutamate [RHEA:24801]
  L-valine + 2-oxoglutarate = 3-methyl-2-oxobutanoate + L-glutamate [RHEA:24813]

Pathway: L-valine biosynthesis (amino-acid biosynthesis) in Pararhizobium mangrovi.
